5-phospho-alpha-D-ribose 1-diphosphate biosynthesis in Halanaerobium salsuginis

Class: Metabolic intermediate biosynthesis. Proteins placed by automatic annotation (unreviewed entries).

Sub-pathway: 5-phospho-alpha-D-ribose 1-diphosphate from D-ribose 5-phosphate (route I)
Step 1 of 1: ribose-phosphate diphosphokinase (EC 2.7.6.1). Genes: prs (SAMN02983006_01307, A0A1I4I686)
  D-ribose 5-phosphate + ATP = 5-phospho-alpha-D-ribose 1-diphosphate + AMP + H(+) [RHEA:15609]
